Organism: Zostera marina
Source: MapMan bin assignment (PLAZA 5.0)

Genes assigned to this bin (1):
- Zosma03g22290

MapMan bin: Nucleotide metabolism > purines > salvage pathway > adenosine kinase
Identifier: 6.1.3.3
Parent bin: Nucleotide metabolism > purines > salvage pathway
